Cysteine Metabolism in Nitrosomonas cryotolerans ATCC 49181
Subsystem of EMBL GEMs Nitrosomonas cryotolerans ATCC 49181, a genome-scale metabolic model of Nitrosomonas cryotolerans ATCC 49181. It holds 10 reactions and 15 genes.
The model file names no subsystems; reactions are grouped by the subsystem or pathway that their identifiers have in BiGG, VMH, KEGG or MetaCyc, so a group may be only a fragment of its pathway.

reaction | equation | compartment | EC | gene rule | PMID
Alanyl aminopeptidase (cys-gly) | Cys-Gly + H2O => L-Cysteine + Glycine | cytosol | 3.4.13.18 | WP_028460976.1 | -
Sulfate adenyltransferase | ATP + GTP + H2O + Sulfate => Adenosine 5'-phosphosulfate + GDP + Phosphate + Diphosphate | cytosol | 2.7.7.4 | WP_028461892.1 or (WP_028461403.1 and WP_028461404.1) | -
Adenylyl-sulfate kinase | Adenosine 5'-phosphosulfate + ATP => ADP + H+ + 3'-Phosphoadenylyl sulfate | cytosol | 2.7.1.25 | WP_028460756.1 or WP_028461358.1 or (WP_028461403.1 and WP_028461404.1) | -
Phosphoadenylyl-sulfate reductase (thioredoxin) | 3'-Phosphoadenylyl sulfate + Reduced thioredoxin => 2 H+ + Adenosine 3',5'-bisphosphate + Sulfite + Oxidized thioredoxin | cytosol | 1.8.4.8 | WP_028460838.1 or WP_028462048.1 | -
3',5'-bisphosphate nucleotidase | H2O + Adenosine 3',5'-bisphosphate => AMP + Phosphate | cytosol | 3.1.3.7 | WP_028461359.1 | -
Phosphoadenylyl-sulfate reductase (glutaredoxin) | Glutaredoxin (reduced) + 3'-Phosphoadenylyl sulfate => Glutaredoxin (oxidized) + 2 H+ + Adenosine 3',5'-bisphosphate + Sulfite | cytosol | 1.8.4.8 | WP_028461617.1 or WP_028462284.1 | -
Serine O-acetyltransferase | Acetyl-CoA + L-Serine <=> O-Acetyl-L-serine + CoA | cytosol | 2.3.1.30 | WP_051537474.1 | -
Cysteine synthase | O-Acetyl-L-serine + Hydrogen sulfide => Acetate + L-Cysteine + H+ | cytosol | 2.5.1.65 | WP_028460633.1 or WP_028460661.1 | -
O-acetyl-L-serine sulfhydrylase | O-Acetyl-L-serine + Thiosulfate => Acetate + S-Sulfo-L-cysteine | cytosol | 2.5.1.47 | WP_028461799.1 | -
S-sulfo-L-cysteine sulfite lyase | 2 Reduced glutathione + S-Sulfo-L-cysteine => L-Cysteine + Oxidized glutathione + H+ + Sulfite | cytosol | - | - | -

Genes: WP_028460756.1, WP_028461358.1, WP_028461403.1, WP_028461404.1, WP_028460976.1, WP_028461359.1, WP_028460633.1, WP_028460661.1, WP_028460838.1, WP_028462048.1, WP_028461617.1, WP_028462284.1, WP_028461892.1, WP_051537474.1, WP_028461799.1